Homologous recombination - Micromonospora tulbaghiae
KEGG pathway mtua03440
Organism: Micromonospora tulbaghiae (Prokaryotes > Bacteria > Actinomycetota > Micromonospora)
Derived from the reference map by orthology, which does not show that the pathway is active here.
Class: Genetic Information Processing > Replication and repair

Homologous recombination (HR) is essential for the accurate repair of DNA double-strand breaks (DSBs), potentially lethal lesions. HR takes place in the late S-G2 phase of the cell cycle and involves the generation of a single-stranded region of DNA, followed by strand invasion, formation of a Holliday junction, DNA synthesis using the intact strand as a template, branch migration and resolution. It is investigated that RecA/Rad51 family proteins play a central role. The breast cancer susceptibility protein Brca2 and the RecQ helicase BLM (Bloom syndrome mutated) are tumor suppressors that maintain genome integrity, at least in part, through HR.

## Genes
CSH63_26300: single-stranded DNA-binding protein [K03111]
CSH63_33210: single-stranded DNA-binding protein [K03111]
CSH63_26120: DNA replication/repair protein RecF [K03629]
CSH63_00305: DNA repair protein RecO [K03584]
CSH63_27545: recombination protein RecR [K06187]
recA (CSH63_16580): recombinase RecA [K03553]
CSH63_02750: DNA polymerase I [K02335; EC 2.7.7.7]
CSH63_13295: Holliday junction branch migration protein RuvA [K03550]
CSH63_13290: Holliday junction branch migration DNA helicase RuvB [K03551; EC 5.6.2.4]
CSH63_13300: crossover junction endodeoxyribonuclease RuvC [K01159; EC 3.1.21.10]
CSH63_17760: hypothetical protein [K01159; EC 3.1.21.10]
CSH63_17460: ATP-dependent DNA helicase RecG [K03655; EC 5.6.2.4]
CSH63_04655: DNA polymerase III subunit alpha [K02337; EC 2.7.7.7]
CSH63_13380: DNA polymerase III subunit alpha [K02337; EC 2.7.7.7]
CSH63_26130: DNA polymerase III subunit beta [K02338; EC 2.7.7.7]
CSH63_27535: DNA polymerase III subunit gamma/tau [K02343; EC 2.7.7.7]
holA (CSH63_00165): DNA polymerase III subunit delta [K02340; EC 2.7.7.7]
holB (CSH63_22985): DNA polymerase III subunit delta' [K02341; EC 2.7.7.7]
CSH63_01905: endonuclease [K02342; EC 2.7.7.7]
CSH63_04025: DNA polymerase III subunit epsilon [K02342; EC 2.7.7.7]
CSH63_13030: primosome assembly protein PriA [K04066; EC 5.6.2.4]
